Stoml2
Organism: Rattus norvegicus (translated from human by orthology)
Identifier: Q4FZT0
Protein name: Stomatin-like protein 2, mitochondrial

Regulation collected from pathway and interaction resources:
Signalling regulators without a cited paper, each acts on Stoml2: A6J4J4 [SPIKE]; Prkcz [PhosphoSite]
Phosphorylation at Ser17 by Prkcz [PhosphoSite]